XMP biosynthesis via de novo pathway in Fictibacillus macauensis ZFHKF-1

Class: Purine metabolism. Proteins placed by automatic annotation (unreviewed entries).

Sub-pathway: XMP from IMP
Step 1 of 1: IMP dehydrogenase (EC 1.1.1.205). Genes: guaB (A374_18684, I8UA29)
  IMP + NAD(+) + H2O = XMP + NADH + H(+) [RHEA:11708]
